One subsystem of EMBL GEMs Ammonifex degensii KC4, a genome-scale metabolic model of Ammonifex degensii KC4: 36 reactions and 26 genes.
The model file names no subsystems; reactions are grouped by the subsystem or pathway that their identifiers have in BiGG, VMH, KEGG or MetaCyc, so a group may be only a fragment of its pathway.

reaction | equation | compartment | EC | gene rule | PMID
2 Phosphoglycolate transport inout via proton symport | H+ [extracellular space] + 2-Phosphoglycolate [extracellular space] <-> 2-Phosphoglycolate [cytosol] + H+ [cytosol] | several | - | - | -
L-arabinose transport via proton symport | L-Arabinose [extracellular space] + H+ [extracellular space] <-> L-Arabinose [cytosol] + H+ [cytosol] | several | - | - | -
L asparagine reversible transport via proton symport | L-Asparagine [extracellular space] + H+ [extracellular space] <-> L-Asparagine [cytosol] + H+ [cytosol] | several | - | - | -
Calcium transport inout via proton antiporter | Calcium [cytosol] + H+ [extracellular space] <-> H+ [cytosol] + Calcium [extracellular space] | several | - | - | -
Chloride transport via proton antiport (2:1) (periplasm) | H+ [cytosol] + 2 Chloride [extracellular space] <-> 2 Chloride [cytosol] + H+ [extracellular space] | several | - | - | -
Cobalt transport via ABC system | ATP [cytosol] + H2O [cytosol] + Co2+ [extracellular space] -> ADP [cytosol] + Co2+ [cytosol] + H+ [cytosol] + Phosphate [cytosol] | several | - | WP_015738941.1 and WP_015738942.1 and WP_041458810.1 | -
Copper export via ATPase | ATP [cytosol] + Cu2+ [cytosol] + H2O [cytosol] -> ADP [cytosol] + H+ [cytosol] + Phosphate [cytosol] + Cu2+ [extracellular space] | several | 3.6.3.4 | WP_015739729.1 | -
Dodecanoate transport via proton symport | Dodecanoate (n-C12:0) [periplasm] + H+ [periplasm] -> Dodecanoate (n-C12:0) [cytosol] + H+ [cytosol] | several | - | - | -
Iron (II) transport via ABC system | ATP [cytosol] + H2O [cytosol] + Fe2+ [extracellular space] -> ADP [cytosol] + Fe2+ [cytosol] + H+ [cytosol] + Phosphate [cytosol] | several | - | WP_015738235.1 or WP_015738661.1 or WP_015739134.1 or (WP_015738659.1 and WP_015738661.1) or (WP_015739197.1 and WP_041459114.1) | -
Iron (III) transport via ABC system | ATP [cytosol] + H2O [cytosol] + Fe3+ [extracellular space] -> ADP [cytosol] + Fe3+ [cytosol] + H+ [cytosol] + Phosphate [cytosol] | several | 3.6.3.30 | WP_015739612.1 and WP_015739614.1 and WP_049757205.1 | -
Galactitol transport via PEP:Pyr PTS | Phosphoenolpyruvate [cytosol] + Galactitol [extracellular space] -> Galactitol 1-phosphate [cytosol] + Pyruvate [cytosol] | several | - | - | -
L-glutamate transport via ABC system | ATP [cytosol] + H2O [cytosol] + L-Glutamate [extracellular space] -> ADP [cytosol] + L-Glutamate [cytosol] + H+ [cytosol] + Phosphate [cytosol] | several | 3.6.3.21 | WP_015740008.1 and WP_041458893.1 | -
L glutamate transport via proton symport  reversible | L-Glutamate [extracellular space] + H+ [extracellular space] <-> L-Glutamate [cytosol] + H+ [cytosol] | several | - | WP_015738166.1 | -
Na+/glutamate symport | L-Glutamate [extracellular space] + Sodium [extracellular space] -> L-Glutamate [cytosol] + Sodium [cytosol] | several | - | WP_015738166.1 | -
Hexadecanoate transport via proton symport | H+ [periplasm] + Hexadecanoate (n-C16:0) [periplasm] -> H+ [cytosol] + Hexadecanoate (n-C16:0) [cytosol] | several | - | WP_012818225.1 | -
Indoleacetaldehyde transport  extracellular | Indole 3 acetaldehyde [cytosol] <-> Indole 3 acetaldehyde [extracellular space] | several | - | - | -
Potassium ABC transporter | ATP [cytosol] + H2O [cytosol] + Potassium [extracellular space] -> ADP [cytosol] + H+ [cytosol] + Potassium [cytosol] + Phosphate [cytosol] | several | 3.6.3.12 | WP_015739452.1 and WP_015739453.1 and WP_015739454.1 | -
MAN6P transport inout via proton symport | H+ [extracellular space] + D-Mannose 6-phosphate [extracellular space] <-> H+ [cytosol] + D-Mannose 6-phosphate [cytosol] | several | - | - | -
L-methionine transport via ABC system | ATP [cytosol] + H2O [cytosol] + L-Methionine [extracellular space] -> ADP [cytosol] + H+ [cytosol] + L-Methionine [cytosol] + Phosphate [cytosol] | several | - | - | -
Magnesium transport in/out via permease (no H+) | Magnesium [extracellular space] -> Magnesium [cytosol] | several | - | - | -
Manganese transport via ABC system | ATP [cytosol] + H2O [cytosol] + Mn2+ [extracellular space] -> ADP [cytosol] + H+ [cytosol] + Mn2+ [cytosol] + Phosphate [cytosol] | several | 3.6.3.35 | WP_015739201.1 and WP_015739202.1 | -
Molybdate transport via ABC system | ATP [cytosol] + H2O [cytosol] + Molybdate [extracellular space] -> ADP [cytosol] + H+ [cytosol] + Molybdate [cytosol] + Phosphate [cytosol] | several | 3.6.3.29 | - | -
Sodium proton antiporter (H:NA is 2) | Sodium [cytosol] + 2 H+ [extracellular space] -> 2 H+ [cytosol] + Sodium [extracellular space] | several | - | WP_012818221.1 | -
Nitrite transport in via proton symport, reversible | H+ [extracellular space] + Nitrite [extracellular space] <-> H+ [cytosol] + Nitrite [cytosol] | several | - | - | -
O-antigen unit (O5) translocase | H+ [periplasm] + Undecaprenyl diphosphate galactose-rhamnose-mannose-abequose-acetyl [cytosol] -> H+ [cytosol] + Undecaprenyl diphosphate galactose-rhamnose-mannose-abequose-acetyl [periplasm] | several | - | - | -
O-antigen unit (O5) translocase | Undecaprenyl diphosphate galactose-rhamnose-mannose-abequose-acetyl [periplasm] -> Undecaprenyl diphosphate galactose-rhamnose-mannose-abequose-acetyl [extracellular space] | several | - | - | -
Octadecanoate transport via proton symport | H+ [periplasm] + Octadecanoate (n-C18:0) [periplasm] -> H+ [cytosol] + Octadecanoate (n-C18:0) [cytosol] | several | - | - | -
Octadecenoate transport via proton symport | H+ [periplasm] + Octadecenoate (n-C18:1) [periplasm] -> H+ [cytosol] + Octadecenoate (n-C18:1) [cytosol] | several | - | - | -
Phosphate transport via ABC system | ATP [cytosol] + H2O [cytosol] + Phosphate [extracellular space] -> ADP [cytosol] + H+ [cytosol] + 2 Phosphate [cytosol] | several | 3.6.3.27 | WP_015739023.1 | -
Phosphate transport in/out via three Na+ symporter | 3 Sodium [extracellular space] + Phosphate [extracellular space] -> 3 Sodium [cytosol] + Phosphate [cytosol] | several | - | WP_015738249.1 or WP_015739642.1 | -
Sulfate transport in via proton symport | H+ [extracellular space] + Sulfate [extracellular space] -> H+ [cytosol] + Sulfate [cytosol] | several | - | - | -
Sulfur diffusion | Sulfur [extracellular space] <-> Sulfur [cytosol] | several | - | none (spontaneous) | -
Sucrose transport via PEP:Pyr PTS | Phosphoenolpyruvate [cytosol] + Sucrose [extracellular space] -> Pyruvate [cytosol] + Sucrose 6-phosphate [cytosol] | several | - | - | -
Trehalose transport via PEP:Pyr PTS | Phosphoenolpyruvate [cytosol] + Trehalose [extracellular space] -> Pyruvate [cytosol] + Alpha,alpha'-Trehalose 6-phosphate [cytosol] | several | 2.7.1.69 | - | -
Tetradecanoate transport via proton symport | H+ [periplasm] + Tetradecanoate (n-C14:0) [periplasm] -> H+ [cytosol] + Tetradecanoate (n-C14:0) [cytosol] | several | - | - | -
Zinc transport via ABC system | ATP [cytosol] + H2O [cytosol] + Zinc [extracellular space] -> ADP [cytosol] + H+ [cytosol] + Phosphate [cytosol] + Zinc [cytosol] | several | 3.6.3.5 | WP_015739201.1 and WP_015739202.1 | -

Subsystem: Transport